Reactions with no subsystem in Prevotella sp. 109 & CAG:255 (metagenomic species pangenome msp_0067) (part 3 of 3)
Subsystem of Gut microbiome atlas model msp_0067, a genome-scale metabolic model of Prevotella sp. 109 & CAG:255 (metagenomic species pangenome msp_0067). It holds 482 reactions.

- ATP + H2CO3 + Holo-[carboxylase] ⇌ ADP + Phosphate + H+ + Carboxybiotin-carboxyl-carrier protein in the cytosol. biotin-carboxyl-carrier-protein:carbon-dioxide ligase (ADP-forming) (EC 6.3.4.14), no gene assigned.
- H2O + DGDG → Galactose + MGDG in the cytosol. Digalactosyl-diacylglycerol galactohydrolase (EC 3.2.1.22), no gene assigned.
- ATP + H+ + BIOT + Apo-[acetyl-CoA carboxylase] → PPi + AMP + Holo-[acetyl-CoA carboxylase] in the cytosol. Biotin:apo-[acetyl-CoA:carbondioxide ligase (ADP-forming)] ligase (EC 6.3.4.15), no gene assigned.
- H2O + GD1a → Neu5Ac + GM1 in the cytosol. rxn06760 (EC 3.2.1.18), no gene assigned.
- H2O + GM1 → Galactose + GM2 in the cytosol. D-Galactosyl-N-acetyl-D-galactosaminyl-(N-acetylneuraminyl)-D- (EC 3.2.1.23), no gene assigned.
- H2O + GM2 → Neu5Ac + GA2 in the cytosol. rxn06752 (EC 3.2.1.18), no gene assigned.
- S-Adenosyl-L-methionine + Dihydroflavodoxin + [Formate C-acetyltransferase]-glycine ⇌ L-Methionine + 5'-Deoxyadenosine + Flavodoxin semiquinone + [Formate C-acetyltransferase]-glycin-2-yl radical in the cytosol. Formate acetyltransferase-glycine (EC 1.97.1.4), no gene assigned.
- H2O + Cyanoglycoside → D-Glucose + Cyanohydrin in the cytosol. Cyanoglycoside glucohydrolase (EC 3.2.1.21), no gene assigned.
- cis-3-Chloro-2-propene-1-ol → 2 H+ + cis-3-Chloroallyl aldehyde in the cytosol. rxn06889 (EC 1.1.1.1), no gene assigned.
- 2 H+ + O2- + Reduced rubredoxin ⇌ H2O2 + Oxidized rubredoxin in the cytosol. rubredoxin:superoxide oxidoreductase (EC 1.15.1.2), no gene assigned.
- H2O + H+ + N-Carbamoyl-L-amino acid ⇌ CO2 + NH3 + L-Amino acid in the cytosol. N-carbamoyl-L-amino acid amidohydrolase (EC 3.5.1.87), no gene assigned.
- H2O + Amide → NH3 + Carboxylic acid in the cytosol. rxn07056 (EC 3.5.1.1, 3.5.1.2, 3.5.1.3, 3.5.1.4, 3.5.1.5, 3.5.1.6, 3.5.1.12, 3.5.1.19, 3.5.1.20, 3.5.1.29, 3.5.1.30, 3.5.1.35, 3.5.1.38, 3.5.1.42, 3.5.1.43, 3.5.1.44), no gene assigned.
- NH3 + Amide → H2O + H+ + Amidines in the cytosol. rxn07059 (EC 3.5.3.5, 3.5.3.6, 3.5.3.9, 3.5.3.12, 3.5.3.13), no gene assigned.
- UDPglucuronate + N-Acetyl-beta-D-galactosaminyl-(1->4)-beta-D- glucuronosylproteoglycan ⇌ UDP + beta-D-Glucuronosyl-(1->3)-N-acetyl-beta-D-galactosaminyl-(1->4)- beta-D-glucuronosylproteoglycan in the cytosol. alpha-D-glucuronate:N-acetyl-beta-D-galactosaminyl-(1->4)-beta-D- (EC 2.4.1.226), no gene assigned.
- H2O + Phytate → Phosphate + H+ + myo-Inositol 1,2,3,4,6-pentakisphosphate in the cytosol. myo-inositol-hexakisphosphate 5-phosphohydrolase (EC 3.1.3.62, 3.1.3.72), no gene assigned.
- H2O + Phytate → Phosphate + H+ + myo-Inositol pentakisphosphate in the cytosol. myo-inositol-hexakisphosphate 5-phosphohydrolase (EC 3.1.3.62), no gene assigned.
- 2 S-Adenosyl-L-methionine + 2 H2S + Protein N6-(octanoyl)lysine → 2 L-Methionine + 2 5'-Deoxyadenosine + Protein N6-(lipoyl)lysine in the cytosol. protein N6-(octanoyl)lysine:sulfur sulfurtransferase (EC 2.8.1.8), no gene assigned.
- 2 GTP ⇌ 2 PPi + cdiGMP in the cytosol. rxn07846 (EC 4.6.1.-), no gene assigned.
- NADPH + H+ + 3-oxo-cis-dodec-5-enoyl-[acyl-carrier protein] → NADP + (R)-3-hydroxy-cis-dodec-5-enoyl-[acyl-carrier protein] in the cytosol. 3-oxoacyl-[acyl-carrier-protein] reductase (n-C12:1) (EC 1.1.1.100), no gene assigned.
- NADPH + H+ + 3-oxo-cis-myristol-7-eoyl-[acyl-carrier protein] → NADP + (R)-3-hydroxy-cis-myristol-7-eoyl-[acyl-carrier protein] in the cytosol. 3-oxoacyl-[acyl-carrier-protein] reductase (n-C14:1) (EC 1.1.1.100), no gene assigned.
- NADPH + H+ + 3-oxo-cis-palm-9-eoyl-[acyl-carrier protein] → NADP + (R)-3-hydroxy-cis-palm-9-eoyl-[acyl-carrier protein] in the cytosol. 3-oxoacyl-[acyl-carrier-protein] reductase (n-C16:1) (EC 1.1.1.100), no gene assigned.
- NADPH + H+ + 3-Oxooctadecanoyl-[acyl-carrier protein] → NADP + R-3-Hydroxyoctadecanoyl-acyl-carrierprotein- in the cytosol. 3-oxoacyl-[acyl-carrier-protein] reductase (n-C18:0) (EC 1.1.1.100), no gene assigned.
- NADPH + H+ + 3-oxo-cis-vacc-11-enoyl-[acyl-carrier protein] → NADP + (R)-3-hydroxy-cis-vacc-11-enoyl-[acyl-carrier protein] in the cytosol. 3-oxoacyl-[acyl-carrier-protein] reductase (n-C18:1) (EC 1.1.1.100), no gene assigned.
- NADPH + H+ + Acetoacetyl-ACP → NADP + (R)-3-Hydroxyacyl-[acyl-carrier protein] in the cytosol. 3-oxoacyl-[acyl-carrier-protein] reductase (n-C4:0) (EC 1.1.1.100), no gene assigned.
- NADH + H+ + trans-3-cis-5-dodecenoyl-[acyl-carrier protein] → NAD + cis-dodec-5-enoyl-[acyl-carrier protein] in the cytosol. enoyl-[acyl-carrier-protein] reductase (NADH) (n-C12:1) (EC 1.3.1.9), no gene assigned.
- NADPH + H+ + trans-3-cis-5-dodecenoyl-[acyl-carrier protein] → NADP + cis-dodec-5-enoyl-[acyl-carrier protein] in the cytosol. enoyl-[acyl-carrier-protein] reductase (NADPH) (n-C12:1) (EC 1.3.1.10), no gene assigned.
- NADH + H+ + trans-3-cis-7-myristoleoyl-[acyl-carrier protein] → NAD + Tetradecenoyl-ACP in the cytosol. enoyl-[acyl-carrier-protein] reductase (NADH) (n-C14:1) (EC 1.3.1.9), no gene assigned.
- H2O + Tetradecenoyl-ACP → H+ + ACP + tetradecenoate in the cytosol. fatty-acyl-ACP hydrolase (EC 3.1.2.14), no gene assigned.
- ATP + CoA + H+ + tetradecenoate → PPi + AMP + Tetradecenoyl-CoA in the cytosol. fatty-acid-CoA ligase (tetradecenoate transport via vectoral Co-A coupling) (EC 6.2.1.3), no gene assigned.
- NADPH + H+ + trans-3-cis-7-myristoleoyl-[acyl-carrier protein] → NADP + Tetradecenoyl-ACP in the cytosol. enoyl-[acyl-carrier-protein] reductase (NADPH) (n-C14:1) (EC 1.3.1.10), no gene assigned.
- NADH + H+ + trans-3-cis-9-palmitoleoyl-[acyl-carrier protein] → NAD + Hexadecenoyl-ACP in the cytosol. enoyl-[acyl-carrier-protein] reductase (NADH) (n-C16:1) (EC 1.3.1.9), no gene assigned.
- H2O + Hexadecenoyl-ACP → H+ + ACP + hexadecenoate in the cytosol. fatty-acyl-ACP hydrolase (EC 3.1.2.14), no gene assigned.
- ATP + CoA + H+ + hexadecenoate → PPi + AMP + Hexadecenoyl-CoA in the cytosol. fatty-acid-CoA ligase (hexadecenoate transport via vectoral Co-A coupling) (EC 6.2.1.3), no gene assigned.
- NADPH + H+ + trans-3-cis-9-palmitoleoyl-[acyl-carrier protein] → NADP + Hexadecenoyl-ACP in the cytosol. enoyl-[acyl-carrier-protein] reductase (NADPH) (n-C16:1) (EC 1.3.1.10), no gene assigned.
- NADH + H+ + trans-octadec-2-enoyl-[acyl-carrier protein] → NAD + Octadecanoyl-ACP in the cytosol. enoyl-[acyl-carrier-protein] reductase (NADH) (n-C18:0) (EC 1.3.1.9), no gene assigned.
- NADPH + H+ + trans-octadec-2-enoyl-[acyl-carrier protein] → NADP + Octadecanoyl-ACP in the cytosol. enoyl-[acyl-carrier-protein] reductase (NADPH) (n-C18:0) (EC 1.3.1.10), no gene assigned.
- NADH + H+ + trans-3-cis-11-vacceoyl-[acyl-carrier protein] → NAD + Octadecenoyl-ACP in the cytosol. enoyl-[acyl-carrier-protein] reductase (NADH) (n-C18:1) (EC 1.3.1.9), no gene assigned.
- H2O + Octadecenoyl-ACP → H+ + ACP + octadecenoate in the cytosol. fatty-acyl-ACP hydrolase (EC 3.1.2.14), no gene assigned.
- ATP + CoA + H+ + octadecenoate → PPi + AMP + Octadecenoyl-CoA in the cytosol. fatty-acid-CoA ligase (octadecenoate transport via vectoral Co-A coupling) (EC 6.2.1.3), no gene assigned.
- NADPH + H+ + trans-3-cis-11-vacceoyl-[acyl-carrier protein] → NADP + Octadecenoyl-ACP in the cytosol. enoyl-[acyl-carrier-protein] reductase (NADPH) (n-C18:1) (EC 1.3.1.10), no gene assigned.
- H2O + (2E)-Octadecenoyl-CoA → (S)-3-Hydroxyoctadecanoyl-CoA in the cytosol. 3-hydroxyacyl-CoA dehydratase (3-hydroxyoctadecanoyl-CoA) (EC 4.2.1.17), no gene assigned.
- ATP + CoA + H+ + Decanoate → PPi + AMP + Decanoyl-CoA in the cytosol. fatty-acid-CoA ligase (decanoate transport via vectoral Co-A coupling) (EC 6.2.1.3), no gene assigned.
- ATP + CoA + H+ + ddca → PPi + AMP + Lauroyl-CoA in the cytosol. fatty-acid-CoA ligase (dodecanoate transport via vectoral Co-A coupling) (EC 6.2.1.3), no gene assigned.
- ATP + CoA + H+ + ocdca → PPi + AMP + strcoa in the cytosol. fatty-acid-CoA ligase (octadecanoate transport via vectoral Co-A coupling) (EC 6.2.1.3), no gene assigned.
- ATP + CoA + H+ + Hexanoate → PPi + AMP + Hexanoyl-CoA in the cytosol. fatty-acid-CoA ligase (hexanoate transport via vectoral Co-A coupling) (EC 6.2.1.3), no gene assigned.
- ATP + CoA + H+ + octanoate → PPi + AMP + Octanoyl-CoA in the cytosol. fatty-acid-CoA ligase (octanoate transport via vectoral Co-A coupling) (EC 6.2.1.3), no gene assigned.
- H2O + Glycerophosphoserine → L-Serine + Glycerol-3-phosphate in the cytosol. Glycerophosphodiester phosphodiesterase (Glycerophosphoserine) (EC 3.1.4.46), no gene assigned.
- H2O + Glycerophosphoglycerol → Glycerol-3-phosphate + Glycerol in the cytosol. Glycerophosphodiester phosphodiesterase (Glycerophosphoglycerol) (EC 3.1.4.46), no gene assigned.
- ATP + L-Lysine + H+ + tRNA(Lys) → PPi + AMP + L-Lysine-tRNA (Lys) in the cytosol. Lysyl-tRNA synthetase (EC 6.1.1.6), no gene assigned.
- H2O + two disacharide linked murein units, pentapeptide crosslinked tetrapeptide (A2pm->D-ala) (middle of chain) ⇌ Ala-Ala + two disacharide linked murein units, tripeptide crosslinked tetrapeptide (A2pm->D-ala) (middle of chain) in the cytosol. murein L,D-carboxypeptidase (murein5px4p) (periplasm) (EC 3.4.17.13), no gene assigned.
- H2O + two linked disacharide pentapeptide murein units (uncrosslinked, middle of chain) ⇌ Ala-Ala + two linked disacharide pentapeptide and tripeptide murein units (uncrosslinked, middle of chain) in the cytosol. murein L,D-carboxypeptidase (murein5p5p) (periplasm) (EC 3.4.17.13), no gene assigned.
- H2O + two disacharide linked murein units, pentapeptide corsslinked tripeptide (A2pm->A2pm) (middle of chain) ⇌ Ala-Ala + two disacharide linked murein units, tripeptide crosslinked tripeptide (A2pm->A2pm) (middle of chain) in the cytosol. murein L,D-carboxypeptidase (murein5px3p) (periplasm) (EC 3.4.17.13), no gene assigned.
- H2O + dIMP → Phosphate + H+ + Deoxyinosine in the cytosol. 5'-nucleotidase (dIMP) (EC 3.1.3.5), no gene assigned.
- H2O + GTP → H+ + Guanosine + Triphosphate in the cytosol. Nucleoside triphosphate tripolyhydrolase (EC 3.1.5.1), no gene assigned.
- 3-phosphoadenylylsulfate + glutaredoxin (reduced) → Adenosine 3-5-bisphosphate + Sulfite + glutaredoxin (oxidized) in the cytosol. phosphoadenylyl-sulfate reductase (glutaredoxin) (EC 1.8.4.8), no gene assigned.
- H2O + Adenosine 3-5-bisphosphate → Phosphate + AMP + H+ in the cytosol. Adenosine 3',5'-bisphosphate 3'(2')-phosphohydrolase (EC 3.1.3.7), no gene assigned.
- H2O + Phosphatidylglycerophosphate didodecanoyl → Phosphate + H+ + Phosphatidylglycerol didodecanoyl in the cytosol. phosphatidylglycerol phosphate phosphatase (n-C14:0) (EC 3.1.3.27), no gene assigned.
- H2O + Phosphatidylglycerophosphate ditetradecanoyl → Phosphate + H+ + Phosphatidylglycerol ditetradecanoyl in the cytosol. phosphatidylglycerol phosphate phosphatase (n-C14:0) (EC 3.1.3.27), no gene assigned.
- H2O + Phosphatidylglycerophosphate ditetradec-7-enoyl → Phosphate + H+ + Phosphatidylglycerol ditetradec-7-enoyl in the cytosol. phosphatidylglycerol phosphate phosphatase (n-C14:1) (EC 3.1.3.27), no gene assigned.
- H2O + Phosphatidylglycerophosphate dihexadecanoyl → Phosphate + H+ + Phosphatidylglycerol dihexadecanoyl in the cytosol. phosphatidylglycerol phosphate phosphatase (n-C16:0) (EC 3.1.3.27), no gene assigned.
- H2O + Phosphatidylglycerophosphate dihexadec-9-enoyl → Phosphate + H+ + Phosphatidylglycerol dihexadec-9-enoyl in the cytosol. phosphatidylglycerol phosphate phosphatase (n-C16:1) (EC 3.1.3.27), no gene assigned.
- H2O + Phosphatidylglycerophosphate dioctadecanoyl → Phosphate + H+ + Phosphatidylglycerol dioctadecanoyl in the cytosol. phosphatidylglycerol phosphate phosphatase (n-C18:0) (EC 3.1.3.27), no gene assigned.
- H2O + Phosphatidylglycerophosphate dioctadec-11-enoyl → Phosphate + H+ + Phosphatidylglycerol dioctadec-11-enoyl in the cytosol. phosphatidylglycerol phosphate phosphatase (n-C18:1) (EC 3.1.3.27), no gene assigned.
- ATP + Phosphate + H+ ⇌ ADP + PPi in the cytosol. polyphosphate kinase (EC 2.7.4.1), no gene assigned.
- H2O + UDP-N-acetylglucosamine → UMP + N-Acetyl-D-glucosamine1-phosphate in the cytosol. UDP-N-acetyl-D-glucosamine pyrophosphohydrolase (periplasm) (EC 3.6.1.45), no gene assigned.
- H2O + N-Acetyl-D-glucosamine1-phosphate → Phosphate + H+ + N-Acetyl-D-glucosamine in the cytosol. N-acetyl-D-glucosamine 1-phosphatase (periplasm) (EC 3.1.3.10), no gene assigned.
- ATP + N-Acetyl-D-glucosamine ⇌ ADP + N-Acetyl-D-glucosamine1-phosphate in the cytosol. ATP:N-acetyl-D-glucosamine 1-phosphotransferase (EC 2.7.1.162), no gene assigned.
- H2O + UDP-galactose → UMP + D-Galactose 1-phosphate in the cytosol. UDPgalactose pyrophosphohydrolase (EC 3.6.1.45), no gene assigned.
- H2O + D-Galactose 1-phosphate → Phosphate + H+ + Galactose in the cytosol. D-galactose 1-phosphatase (EC 3.1.3.10), no gene assigned.
- H2O + UDPglucuronate → UMP + D-Glucuronate 1-phosphate in the cytosol. UDP-D-glucuronate pyrophosphohydrolase (periplasm) (EC 3.6.1.45), no gene assigned.
- NADH + H+ + L-Sorbose → NAD + D-Gulitol in the cytosol. L-sorbitol dehydrogenase (L-sorbose-producing) (EC 1.1.1.14), no gene assigned.
- Amylose ⇌ Glycogen in the cytosol. 1,4-alpha-glucan branching enzyme (EC 2.4.1.18), no gene assigned.
- Phosphate + H+ + Glycogen ⇌ Glucose-1-phosphate + glycogen(n-1) in the cytosol. cpd00155 phosphorylase (EC 2.4.1.1), no gene assigned.
- Phosphate + H+ + branching glycogen ⇌ Glucose-1-phosphate + glycogen(n-1)branch in the cytosol. glycogen phosphorylase (EC 2.4.1.1), no gene assigned.
- ADPglucose + glycogen(n-1) ⇌ ADP + Glycogen in the cytosol. glycogen synthase (ADPGlc) (EC 2.4.1.21), no gene assigned.
- Glycogen ⇌ branching glycogen in the cytosol. 1,4-alpha-glucan branching enzyme (glycogen -> bglycogen) (EC 2.4.1.18), no gene assigned.
- UDP-glucose + glycogen(n-1) ⇌ UDP + Glycogen in the cytosol. glycogen synthase (UDPGlc) (EC 2.4.1.11), no gene assigned.
- ATP + CoA + H+ + hexacosanoate → PPi + AMP + Hexacosanoyl-CoA in the cytosol. fatty-acid--CoA ligase (n-C26:0), peroxisomal (EC 6.2.1.3), no gene assigned.
- ATP + CoA + H+ + tetracosanoate → PPi + AMP + Lignoceroyl-CoA in the cytosol. fatty-acid--CoA ligase (n-C24:0), peroxisomal (EC 6.2.1.3), no gene assigned.
- H2O + Octadecynoyl-ACP → H+ + ACP + octadecynoate in the cytosol. fatty-acyl-ACP hydrolase (EC 3.1.2.14), no gene assigned.
- ATP + CoA + H+ + octadecynoate → PPi + AMP + Octadecynoyl-CoA in the cytosol. fatty-acid--CoA ligase (octadecynoate) (EC 6.2.1.3), no gene assigned.
- H2O + trans-Hexacos-2-enoyl-CoA ⇌ (S)-3-Hydroxyhexacosyl-CoA in the cytosol. 3-hydroxyacyl-CoA dehydratase (3-hydroxyhexacosyl-CoA), peroxisomal (EC 4.2.1.17), no gene assigned.
- GDP + GTP ⇌ Phosphate + H+ + GppppG in the cytosol. ATP adenylyltransferase (EC 2.7.7.53), no gene assigned.
- Phosphate + H+ + P1-(5'-adenosyl),P4-(5'-guanosyl) tetraphosphate → ADP + GTP in the cytosol. ATP adenylyltransferase (EC 2.7.7.53), no gene assigned.
- AIR → Phosphate + Glycolaldehyde + Toxopyrimidine in the cytosol. 4-amino-5-hydroxymethyl-2-methylpyrimidine synthetase, no gene assigned.
- S-Adenosyl-L-methionine + Cytosine → S-Adenosyl-homocysteine + H+ + 5-Methylcytosine in the cytosol. cytosine 5-methyltransferase (EC 2.1.1.37), no gene assigned.
- 2,3-Dihydroxy-3-methylvalerate → H2O + (R)-2-Oxo-3-methylpentanoate in the cytosol. dihydroxy-acid dehydratase (2,3-dihydroxy-3-methylpentanoate) (EC 4.2.1.9), no gene assigned.
- Starch ⇌ Dextrin in the cytosol. alpha-amylase (EC 3.2.1.1), no gene assigned.
- 2 H2O + Arabinan ⇌ 3 L-Arabinose in the cytosol. alpha-N-arabinofuranosidase (EC 3.2.1.55), no gene assigned.
- H2O + Phytate → Phosphate + H+ + Inositol 1,3,4,5,6-pentakisphosphate in the cytosol. 3-phytase (EC 3.1.3.8), no gene assigned.
- H2O + 1,4-beta-D-Xylan ⇌ Xylose in the cytosol. xylan 1,4-beta-xylosidase (EC 3.2.1.37), no gene assigned.
- ATP + CoA + Fatty acid (Iso-C16:1) → PPi + AMP + Iso-C16:1 CoA in the cytosol. fatty-acid--CoA ligase (Iso-C16:1) (EC 6.2.1.3), no gene assigned.
- ATP + CoA + Fatty acid (Anteiso-C17:1) → PPi + AMP + Anteiso-C17:1 CoA in the cytosol. fatty-acid--CoA ligase (anteiso-C17:1) (EC 6.2.1.3), no gene assigned.
- ATP + CoA + Fatty acid (Iso-C17:1) → PPi + AMP + Iso-C17:1 CoA in the cytosol. fatty-acid--CoA ligase (Iso-C17:1) (EC 6.2.1.3), no gene assigned.
- H2O + CMP + H+ → NH3 + UMP in the cytosol. dCMP deaminase (CMP) (EC 3.5.4.12), no gene assigned.
- NAD + GTP → NADP + GDP in the cytosol. NAD kinase (GTP) (EC 2.7.1.23), no gene assigned.
- NAD + dGTP → NADP + dGDP in the cytosol. NAD kinase (dGTP) (EC 2.7.1.23), no gene assigned.
- NAD + TTP → NADP + dTDP in the cytosol. NAD kinase (dTTP) (EC 2.7.1.23), no gene assigned.
- H2O + ATP + Cbl ⇌ Phosphate + PPi + Calomide in the cytosol. cob(I)alamin adenosyltransferase (EC 2.5.1.17), no gene assigned.
- H2O + Phosphatidylglycerophosphate → Phosphate + H+ + Phospatidylglycerol (Ecoli) in the cytosol. Phosphatidylglycerol phosphate phosphatase (Ecoli) (EC 3.1.3.27), no gene assigned.
- 45 CDPglycerol + N-Acetyl-beta-D-mannosaminyl-1,4-N-acetyl-D- glucosaminyldiphosphoundecaprenol → 45 CMP + Prenol-45n teichoic acid in the cytosol. CDP-glycerol:poly(glycerophosphate) glycerophosphotransferase (EC 2.7.8.12), no gene assigned.
- 45 UDP-glucose + Prenol-45n teichoic acid → 45 UDP + Prenol-45n teichoic acid-glucose substituted in the cytosol. Poly(glycerol-phosphate) alpha-glucosyltransferase (EC 2.4.1.52), no gene assigned.
- CO2 + Diisoheptadecanoylphosphatidylethanolamine → 2 H+ + Diisoheptadecanoylphosphatidylserine in the cytosol. isoheptadecanoyl-phosphatidylserine decarboxylase (EC 4.1.1.65), no gene assigned.
- CO2 + Dianteisoheptadecanoylphosphatidylethanolamine → 2 H+ + Dianteisoheptadecanoylphosphatidylserine in the cytosol. anteisoheptadecanoyl-phosphatidylserine decarboxylase (EC 4.1.1.65), no gene assigned.
- CO2 + Diisotetradecanoylphosphatidylethanolamine → 2 H+ + Diisotetradecanoylphosphatidylserine in the cytosol. isotetradecanoyl-phosphatidylserine decarboxylase (EC 4.1.1.65), no gene assigned.
- CO2 + Diisopentadecanoylphosphatidylethanolamine → 2 H+ + Diisopentadecanoylphosphatidylserine in the cytosol. isopentadecanoyl-phosphatidylserine decarboxylase (EC 4.1.1.65), no gene assigned.
- CO2 + Dianteisopentadecanoylphosphatidylethanolamine → 2 H+ + Dianteisopentadecanoylphosphatidylserine in the cytosol. anteisopentadecanoyl-phosphatidylserine decarboxylase (EC 4.1.1.65), no gene assigned.
- CO2 + Diisohexadecanoylphosphatidylethanolamine → 2 H+ + Diisohexadecanoylphosphatidylserine in the cytosol. isohexadecanoyl-phosphatidylserine decarboxylase (EC 4.1.1.65), no gene assigned.
- H2O + Diisoheptadecanoylphosphatidylglycerophosphate → Phosphate + H+ + Diisoheptadecanoylphosphatidylglycerol in the cytosol. isoheptadecanoyl-Phosphatidylglycerophosphate phosphohydrolase (EC 3.1.3.27), no gene assigned.
- H2O + Dianteisoheptadecanoylphosphatidylglycerophosphate → Phosphate + H+ + Dianteisoheptadecanoylphosphatidylglycerol in the cytosol. anteisoheptadecanoyl-Phosphatidylglycerophosphate phosphohydrolase (EC 3.1.3.27), no gene assigned.
- H2O + Diisotetradecanoylphosphatidylglycerophosphate → Phosphate + H+ + Diisotetradecanoylphosphatidylglycerol in the cytosol. isotetradecanoyl-Phosphatidylglycerophosphate phosphohydrolase (EC 3.1.3.27), no gene assigned.
- H2O + Diisopentadecanoylphosphatidylglycerophosphate → Phosphate + H+ + Diisopentadecanoylphosphatidylglycerol in the cytosol. isopentadecanoyl-Phosphatidylglycerophosphate phosphohydrolase (EC 3.1.3.27), no gene assigned.
- H2O + Dianteisopentadecanoylphosphatidylglycerophosphate → Phosphate + H+ + Dianteisopentadecanoylphosphatidylglycerol in the cytosol. anteisopentadecanoyl-Phosphatidylglycerophosphate phosphohydrolase (EC 3.1.3.27), no gene assigned.
- H2O + Diisohexadecanoylphosphatidylglycerophosphate → Phosphate + H+ + Diisohexadecanoylphosphatidylglycerol in the cytosol. isohexadecanoyl-Phosphatidylglycerophosphate phosphohydrolase (EC 3.1.3.27), no gene assigned.
- 24 CDPglycerol + Diglucosyl-1,2 dipalmitoylglycerol → 24 CMP + Palmitoyllipoteichoic acid (n=24), linked, unsubstituted in the cytosol. palmitoyl-lipoteichoic acid synthesis (n=24), linked, unsubstituted (EC 2.7.8.12), no gene assigned.
- 24 UDP-glucose + Palmitoyllipoteichoic acid (n=24), linked, unsubstituted → 24 UDP + Palmitoyllipoteichoic acid (n=24), linked, glucose substituted in the cytosol. palmitoyl-lipoteichoic acid synthesis (n=24), linked, glucose substituted (EC 2.4.1.52), no gene assigned.
- 24 CDPglycerol + Diglucosyl-1,2 dimyristoylglycerol → 24 CMP + Myristoyllipoteichoic acid (n=24), linked, unsubstituted in the cytosol. myristoyl-lipoteichoic acid synthesis (n=24), linked, unsubstituted (EC 2.7.8.12), no gene assigned.
- 24 UDP-glucose + Myristoyllipoteichoic acid (n=24), linked, unsubstituted → 24 UDP + Myristoyllipoteichoic acid (n=24), linked, glucose substituted in the cytosol. myristoyl-lipoteichoic acid synthesis (n=24), linked, glucose substituted (EC 2.4.1.52), no gene assigned.
- 24 CDPglycerol + Diglucosyl-1,2 distearoylglycerol → 24 CMP + Stearoyllipoteichoic acid (n=24), linked, unsubstituted in the cytosol. stearoyl-lipoteichoic acid synthesis (n=24), linked, unsubstituted (EC 2.7.8.12), no gene assigned.
- 24 UDP-glucose + Stearoyllipoteichoic acid (n=24), linked, unsubstituted → 24 UDP + Stearoyllipoteichoic acid (n=24), linked, glucose substituted in the cytosol. stearoyl-lipoteichoic acid synthesis (n=24), linked, glucose substituted (EC 2.4.1.52), no gene assigned.
- 24 CDPglycerol + Diglucosyl-1,2 diisoheptadecanoylglycerol → 24 CMP + Isoheptadecanoyllipoteichoic acid (n=24), linked, unsubstituted in the cytosol. isoheptadecanoyl-lipoteichoic acid synthesis (n=24), linked, unsubstituted (EC 2.7.8.12), no gene assigned.
- 24 UDP-glucose + Isoheptadecanoyllipoteichoic acid (n=24), linked, unsubstituted → 24 UDP + Isoheptadecanoyllipoteichoic acid (n=24), linked, glucose substituted in the cytosol. isoheptadecanoyl-lipoteichoic acid synthesis (n=24), linked, glucose substituted (EC 2.4.1.52), no gene assigned.
- 24 CDPglycerol + Diglucosyl-1,2 dianteisoheptadecanoylglycerol → 24 CMP + Anteisoheptadecanoyllipoteichoic acid (n=24), linked, unsubstituted in the cytosol. anteisoheptadecanoyl-lipoteichoic acid synthesis (n=24), linked, unsubstituted (EC 2.7.8.12), no gene assigned.
- 24 UDP-glucose + Anteisoheptadecanoyllipoteichoic acid (n=24), linked, unsubstituted → 24 UDP + Anteisoheptadecanoyllipoteichoic acid (n=24), linked, glucose substituted in the cytosol. anteisoheptadecanoyl-lipoteichoic acid synthesis (n=24), linked, glucose substituted (EC 2.4.1.52), no gene assigned.
- 24 CDPglycerol + Diglucosyl-1,2 diisotetradecanoylglycerol → 24 CMP + Isotetradecanoyllipoteichoic acid (n=24), linked, unsubstituted in the cytosol. isotetradecanoyl-lipoteichoic acid synthesis (n=24), linked, unsubstituted (EC 2.7.8.12), no gene assigned.
- 24 UDP-glucose + Isotetradecanoyllipoteichoic acid (n=24), linked, unsubstituted → 24 UDP + Isotetradecanoyllipoteichoic acid (n=24), linked, glucose substituted in the cytosol. isotetradecanoyl-lipoteichoic acid synthesis (n=24), linked, glucose substituted (EC 2.4.1.52), no gene assigned.
- 24 CDPglycerol + Diglucosyl-1,2 diisopentadecanoylglycerol → 24 CMP + Isopentadecanoyllipoteichoic acid (n=24), linked, unsubstituted in the cytosol. isopentadecanoyl-lipoteichoic acid synthesis (n=24), linked, unsubstituted (EC 2.7.8.12), no gene assigned.
- 24 UDP-glucose + Isopentadecanoyllipoteichoic acid (n=24), linked, unsubstituted → 24 UDP + Isopentadecanoyllipoteichoic acid (n=24), linked, glucose substituted in the cytosol. isopentadecanoyl-lipoteichoic acid synthesis (n=24), linked, glucose substituted (EC 2.4.1.52), no gene assigned.
- 24 CDPglycerol + Diglucosyl-1,2 dianteisopentadecanoylglycerol → 24 CMP + Anteisopentadecanoyllipoteichoic acid (n=24), linked, unsubstituted in the cytosol. anteisopentadecanoyl-lipoteichoic acid synthesis (n=24), linked, unsubstituted (EC 2.7.8.12), no gene assigned.
- 24 UDP-glucose + Anteisopentadecanoyllipoteichoic acid (n=24), linked, unsubstituted → 24 UDP + Anteisopentadecanoyllipoteichoic acid (n=24), linked, glucose substituted in the cytosol. anteisopentadecanoyl-lipoteichoic acid synthesis (n=24), linked, glucose substituted (EC 2.4.1.52), no gene assigned.
- 24 CDPglycerol + Diglucosyl-1,2 diisohexadecanoylglycerol → 24 CMP + Isohexadecanoyllipoteichoic acid (n=24), linked, unsubstituted in the cytosol. isohexadecanoyl-lipoteichoic acid synthesis (n=24), linked, unsubstituted (EC 2.7.8.12), no gene assigned.
- 24 UDP-glucose + Isohexadecanoyllipoteichoic acid (n=24), linked, unsubstituted → 24 UDP + Isohexadecanoyllipoteichoic acid (n=24), linked, glucose substituted in the cytosol. isohexadecanoyl-lipoteichoic acid synthesis (n=24), linked, glucose substituted (EC 2.4.1.52), no gene assigned.
- ATP + CoA + H+ + fa1 → PPi + AMP + Iso-C14:0 CoA in the cytosol. fatty-acid--CoA ligase (Iso-C14:0) (EC 6.2.1.3), no gene assigned.
- ATP + CoA + H+ + fa4 → PPi + AMP + Anteiso-C15:0 CoA in the cytosol. fatty-acid--CoA ligase (anteiso-C15:0) (EC 6.2.1.3), no gene assigned.
- ATP + CoA + H+ + fa3 → PPi + AMP + Iso-C15:0 CoA in the cytosol. fatty-acid--CoA ligase (Iso-C15:0) (EC 6.2.1.3), no gene assigned.
- ATP + CoA + H+ + fa6 → PPi + AMP + Iso-C16:0 CoA in the cytosol. fatty-acid--CoA ligase (Iso-C16:0) (EC 6.2.1.3), no gene assigned.
- ATP + CoA + H+ + fa12 → PPi + AMP + Anteiso-C17:0 CoA in the cytosol. fatty-acid--CoA ligase (anteiso-C17:0) (EC 6.2.1.3), no gene assigned.
- ATP + CoA + H+ + fa11 → PPi + AMP + Iso-C17:0 CoA in the cytosol. fatty-acid--CoA ligase (Iso-C17:0) (EC 6.2.1.3), no gene assigned.
- S-Adenosyl-L-methionine + tRNA guanine → S-Adenosyl-homocysteine + H+ + tRNA containing N1-methylguanine in the cytosol. S-Adenosyl-L-methionine:tRNA (guanine-N1-)-methyltransferase (EC 2.1.1.31), no gene assigned.
- S-Adenosyl-L-methionine + tRNA guanine → S-Adenosyl-homocysteine + tRNA containing N7-methylguanine in the cytosol. S-Adenosyl-L-methionine:tRNA (guanine-N7-)-methyltransferase (EC 2.1.1.33), no gene assigned.
- S-Adenosyl-L-methionine + tRNA guanine → S-Adenosyl-homocysteine + H+ + tRNA containing 2'-O-methylguanosine in the cytosol. S-Adenosyl-L-methionine:tRNA (guanosine-2'-O-)-methyltransferase (EC 2.1.1.34), no gene assigned.
- H2O + Penicillin G → H+ + Benzylpenicilloic acid in the cytosol. rxn11599 (EC 3.5.2.6), no gene assigned.
- NAD + 4-(Phosphonooxy)-threonine ⇌ NADH + CO2 + 3-Amino-2-oxopropyl phosphate in the cytosol. 4-(phosphonooxy)threonine:NAD oxidoreductase (EC 1.1.1.262), no gene assigned.
- Fe2+ + Protoporphyrin ⇌ Heme + 2 H+ in the cytosol. ferrochelatase, no gene assigned.
- NADPH + H+ + 3-Oxodecanoyl-CoA ⇌ NADP + (R)-Hydroxydecanoyl-CoA in the cytosol. (3R)-3-Hydroxyacyl-CoA:NADP+ oxidoreductase (EC 1.1.1.36), no gene assigned.
- NADPH + H+ + 3-Oxododecanoyl-CoA ⇌ NADP + (R)-3-Hydroxydodecanoyl-CoA in the cytosol. (R)-Hydroxyacyl-CoA:NADP oxidoreductase (EC 1.1.1.36), no gene assigned.
- NADPH + H+ + 3-Oxotetradecanoyl-CoA ⇌ NADP + (R)-3-hydroxytetradecanoyl-coa in the cytosol. (3R)-3-Hydroxyacyl-CoA:NADP+ oxidoreductase (EC 1.1.1.36), no gene assigned.
- NADPH + H+ + 3-Oxohexanoyl-CoA ⇌ NADP + (R)-Hydroxyhexanoyl-CoA in the cytosol. (3R)-3-Hydroxyacyl-CoA:NADP+ oxidoreductase (EC 1.1.1.36), no gene assigned.
- NADPH + H+ + 3-Oxooctanoyl-CoA ⇌ NADP + (R)-Hydroxyoctanoyl-CoA in the cytosol. (3R)-3-Hydroxyacyl-CoA:NADP+ oxidoreductase (EC 1.1.1.36), no gene assigned.
- PPi + AICAR ⇌ PRPP + C04051 in the cytosol. adenine phosphoribosyltransferase (EC 2.4.2.7), no gene assigned.
- H2O + Crotonyl-CoA ⇌ 3-Hydroxybutyryl-CoA in the cytosol. 3-Hydroxybutyryl-CoA-hydratase, no gene assigned.
- NAD + 3-Hydroxybutyryl-CoA ⇌ NADH + H+ + Acetoacetyl-CoA in the cytosol. 3-Hydroxybutyryl-CoA-reductase, no gene assigned.
- L-Proline + Ubiquinone-8 → H+ + 1-Pyrroline-5-carboxylate + Ubiquinol-8 in the cytosol. proline oxidase (EC 1.5.1.2), no gene assigned.
- 4-Aminobutanal + 1,3-Propanediamine + FADH2 → H2O + FAD + Spermidine in the cytosol. Spermidine dehydrogenase, no gene assigned.
- 2 Undecaprenyl-diphospho-N-acetylmuramoyl--N-acetylglucosamine-L-ala-D-glu-meso-2-6-diaminopimeloyl-D-ala-D-ala → 2 H+ + 2 Bactoprenyl diphosphate + two linked disacharide pentapeptide murein units (uncrosslinked, middle of chain) in the cytosol. Peptidoglycan subunit synthesis, no gene assigned.
- ATP + tRNA uridine + C15812 ⇌ PPi + AMP + C15811 + tRNA containing s2U in the cytosol. [enzyme]-S-sulfanylcysteine:tRNA-uridine sulfurtransferase(ATP-hydrolysing) (EC 2.8.1.4), no gene assigned.
- H2O + N-Acyl-L-homoserine lactone ⇌ N-Acyl-L-homoserine in the cytosol. N-acyl-L-homoserine-lactone lactonohydrolase (EC 3.1.1.81), no gene assigned.
- ATP + Protein tyrosine → ADP + Protein tyrosine phosphate in the cytosol. ATP:[protein]-L-tyrosine O-phosphotransferase (receptor-type) (EC 2.7.10.1, 2.7.10.2, 2.7.12.1, 2.7.12.2), no gene assigned.
- H2O + Protein tyrosine phosphate → Phosphate + H+ + Protein tyrosine in the cytosol. Protein-tyrosine-phosphate phosphohydrolase (EC 3.1.3.48), no gene assigned.